Chromatin organisation > DNA methylation > RNA-directed DNA methylation (RdDM) pathway > non-canonical RdDM pathway > siRNA-binding factor (AGO2)
Beta vulgaris subsp. vulgaris, MapMan bin assignment (MapMan store resource 534)

Identifier: 12.5.1.15.2
Parent bin: Chromatin organisation > DNA methylation > RNA-directed DNA methylation (RdDM) pathway > non-canonical RdDM pathway

Genes assigned to this bin (1):
- bv4_094840_csri
